A KEGG organism pathway
Organism: Serratia fonticola GS2 (Prokaryotes > Bacteria > Enterobacteria > Serratia)
Derived from the reference map by orthology, which does not show that the pathway is active here.

Reactions
* 3-Oxo-OPC8-CoA => OPC6-CoA. OPC6-CoA + Acetyl-CoA <=> CoA + 3-Oxo-OPC8-CoA (R07891, EC 2.3.1.16). Catalysed by acetyl-CoA acyltransferase: fadA (AV650_01225), AV650_21925.
* 3-Oxo-OPC6-CoA => OPC4-CoA. OPC4-CoA + Acetyl-CoA <=> CoA + 3-Oxo-OPC6-CoA (R07895, EC 2.3.1.16). Catalysed by acetyl-CoA acyltransferase: fadA, AV650_21925.
* 3-Oxo-OPC4-CoA => (+)-7-Isojasmonic acid CoA. (+)-7-Isojasmonic acid CoA + Acetyl-CoA <=> CoA + 3-Oxo-OPC4-CoA (R07899, EC 2.3.1.16). Catalysed by acetyl-CoA acyltransferase: fadA, AV650_21925.
* Phosphatidylcholine => (9Z,12Z,15Z)-Octadecatrienoic acid. Phosphatidylcholine + H2O <=> 1-Acyl-sn-glycero-3-phosphocholine + (9Z,12Z,15Z)-Octadecatrienoic acid (R07859, EC 3.1.1.4). Catalysed by phospholipase A1/A2: AV650_01605.
* Phosphatidylcholine => (9Z,12Z,15Z)-Octadecatrienoic acid. Phosphatidylcholine + H2O <=> 2-Acyl-sn-glycero-3-phosphocholine + (9Z,12Z,15Z)-Octadecatrienoic acid (R07860, EC 3.1.1.32). Catalysed by phospholipase A1/A2: AV650_01605.

Name of this pathway: alpha-Linolenic acid metabolism - Serratia fonticola GS2
KEGG pathway sfg00592
Class: Metabolism > Lipid metabolism
